Organism: Mus musculus (translated from human by orthology)

Regulation collected from pathway and interaction resources:
1. Myc (Myc proto-oncogene protein) activates [this gene product] [SPIKE; PMID 17093053]
2. Binding partners, no direction known: Dtnbp1 [HPRD, SPIKE; PMID 16189514]; Inip [HuRI, IntAct; PMID 32296183]; Kcnrg [HPRD, SPIKE; PMID 16189514]; Krt15 [HPRD, SPIKE; PMID 16189514]; Krt19 [HPRD, SPIKE; PMID 16189514]; Mbip [HPRD, SPIKE; PMID 16189514]; Mid2 [HuRI, IntAct; PMID 25416956, 32296183]; Necab2 [HPRD, HuRI, SPIKE; PMID 16189514, 16713569]; Zfp446 [HPRD, SPIKE; PMID 16189514, 17145710]

Target: Dgcr6
Identifier: E9QP31